DNA replication in Amycolatopsis decaplanina DSM 44594

Class: Genetic information processing. Proteins placed by automatic annotation (unreviewed entries).

Member: ribonucleoside-diphosphate reductase (EC 1.17.4.1). Genes: H074_09135 (M2XM69), H074_09140 (M2Z4C3)
  a 2'-deoxyribonucleoside 5'-diphosphate + [thioredoxin]-disulfide + H2O = a ribonucleoside 5'-diphosphate + [thioredoxin]-dithiol [RHEA:23252]
